A KEGG organism pathway
Organism: Rosistilla carotiformis (Prokaryotes > Bacteria > Planctomycetota > Rosistilla)
Genes are placed on KEGG's reference pathway by orthology. The organism may not use every step.
Only part of this genome's gene assignments is listed here.

Reactions
L-Selenocysteine => L-Alanine + Hydrogen selenide. L-Selenocysteine + Reduced acceptor <=> Hydrogen selenide + L-Alanine + Acceptor (R03599, EC 4.4.1.16). Catalysed by cysteine desulfurase / selenocysteine lyase: csd_3 (Poly24_39680).
Selenate => Adenylyl selenate. ATP + Selenate <=> Diphosphate + Adenylyl selenate (R04929, EC 2.7.7.4). Catalysed by bifunctional enzyme CysN/CysC: cysNC (Poly24_18200); sulfate adenylyltransferase subunit 2: cysD (Poly24_18190).
L-Selenocysteine => L-Selenocystathionine. O-Phosphorylhomoserine + L-Selenocysteine <=> L-Selenocystathionine + Orthophosphate (R04944, EC 2.5.1.48). Catalysed by cystathionine gamma-synthase: mccB (Poly24_23730), mdeA (Poly24_34400).
Selenohomocysteine => L-Selenomethionine. Selenohomocysteine + 5-Methyltetrahydropteroyltri-L-glutamate <=> L-Selenomethionine + Tetrahydropteroyltri-L-glutamate (R09365, EC 2.1.1.13). Catalysed by 5-methyltetrahydrofolate--homocysteine methyltransferase: metH (Poly24_15740).
L-Selenomethionine => Selenomethionyl-tRNA(Met). ATP + L-Selenomethionine + tRNA(Met) <=> AMP + Diphosphate + Selenomethionyl-tRNA(Met) (R04773, EC 6.1.1.10). Catalysed by methionyl-tRNA synthetase: metG_1 (Poly24_15730).
L-Selenocysteine => L-Selenocystathionine. O-Succinyl-L-homoserine + L-Selenocysteine <=> L-Selenocystathionine + Succinate (R04946, EC 2.5.1.48). Catalysed by cystathionine gamma-synthase: mccB, mdeA.
Selenite => Hydrogen selenide. Hydrogen selenide + 3 NADP+ + 3 H2O <=> Selenite + 3 NADPH + 5 H+ (R03596, EC 1.8.1.9). Catalysed by thioredoxin reductase (NADPH): trxB (Poly24_43530).
Methylselenic acid => Methaneselenol. 2 NADPH + 2 H+ + Methylselenic acid <=> 2 NADP+ + 2 H2O + Methaneselenol (R09372, EC 1.8.1.9). Catalysed by thioredoxin reductase (NADPH): trxB.

The pathway described above: Selenocompound metabolism - Rosistilla carotiformis
KEGG pathway rcf00450
Class: Metabolism > Metabolism of other amino acids
